homogalacturonan biosynthesis

Organism: Zea mays Oh7B
Source: MaizeGDB_E2P2_Oh7B E2P2 pathway table (computationally predicted pathway/genome database)

Identifier: PWY-1061
Synonyms: pectin biosynthesis
Pathway class: Primary Cell Wall; Polysaccharide Biosynthesis
Linked pathways: UDP-α-D-galacturonate -> UDP-α-D-galacturonate biosynthesis II (from D-galacturonate) -> UDP-α-D-galacturonate biosynthesis I (from UDP-D-glucuronate)
Evidence in the reference record: experimental
References: PMID 11554482, 11553763, 10482684, 10805450, 15563616

Summary (from the reference record of this pathway):
Homogalacturonan (HGA) is a linear chain of 1,4-linked a-D-galacturonic acid residues in which some of the carboxyl groups are methyl esterified. HGA accounts for up to 60% of the pectin found in primary cell walls of all plants. To synthesize HGA, UDP-galacturonate is formed from UDP-glucuronate in the cytosol. UDP- galacturonate is then transported into the Golgi by a proposed UDP- galacturonate:UMP antiporter. The galacturonate residue is transferred onto a growing HGA chain. Some of the newly added galacturonate residues are methyl esterifed at the C-6 carboxyl group. Vesicles containing the newly synthesized HGA are targeted to and fuse with the plasmamembrane thereby releasing the HGA into the exocellular space for subsequent incorporation into the wall.

Reactions in order:
1. a homogalacturonan + UDP-α-D-galacturonate => a homogalacturonan + UDP (EC 2.4.1.43; 2.4.1.43-RXN)
   enzyme: polygalacturonate 4-alpha-galacturonosyltransferase, encoded by Zm00038ab008830, Zm00038ab014770, Zm00038ab016340, Zm00038ab018190, Zm00038ab020650, Zm00038ab030900, Zm00038ab053460, Zm00038ab054980, Zm00038ab070870, Zm00038ab077280, Zm00038ab103780, Zm00038ab105710, Zm00038ab108500, Zm00038ab113940, Zm00038ab117190, Zm00038ab123610, Zm00038ab139100, Zm00038ab157430, Zm00038ab173620, Zm00038ab197620, Zm00038ab197930, Zm00038ab220850, Zm00038ab232910, Zm00038ab243950, Zm00038ab246300, Zm00038ab259110, Zm00038ab292270, Zm00038ab327210, Zm00038ab337000, Zm00038ab338460, Zm00038ab380990, Zm00038ab388110, Zm00038ab409770, Zm00038ab412000, Zm00038ab413290, Zm00038ab417020, Zm00038ab421970, Zm00038ab437810, Zm00038ab441900, Zm00038ab442340
2. S-adenosyl-L-methionine + a homogalacturonan => methyl-esterified homogalacturonan + S-adenosyl-L-homocysteine + H+ (EC 2.1.1; RXN-2081)
   no enzyme is linked to this step in the database

Genes (40): Zm00038ab008830, Zm00038ab014770, Zm00038ab016340, Zm00038ab018190, Zm00038ab020650, Zm00038ab030900, Zm00038ab053460, Zm00038ab054980, Zm00038ab070870, Zm00038ab077280, Zm00038ab103780, Zm00038ab105710, Zm00038ab108500, Zm00038ab113940, Zm00038ab117190, Zm00038ab123610, Zm00038ab139100, Zm00038ab157430, Zm00038ab173620, Zm00038ab197620, Zm00038ab197930, Zm00038ab220850, Zm00038ab232910, Zm00038ab243950, Zm00038ab246300, Zm00038ab259110, Zm00038ab292270, Zm00038ab327210, Zm00038ab337000, Zm00038ab338460, Zm00038ab380990, Zm00038ab388110, Zm00038ab409770, Zm00038ab412000, Zm00038ab413290, Zm00038ab417020, Zm00038ab421970, Zm00038ab437810, Zm00038ab441900, Zm00038ab442340
